Organism: Setaria italica
Source: MapMan bin assignment (PLAZA 5.0)

Genes assigned to this bin (2):
- Seita.8G161900
- Seita.3G396900

MapMan bin: Cytoskeleton organisation > nuclear dynamics > nuclear envelope to cytoskeleton bridging > actin cytoskeleton connecting factor (SINE)
Identifier: 20.4.1.1
Parent bin: Cytoskeleton organisation > nuclear dynamics > nuclear envelope to cytoskeleton bridging
